Chondroitin sulfate degradation in Bacteroides thetaiotaomicron ERR2221274
Subsystem of AGORA2 Bacteroides thetaiotaomicron ERR2221274, a genome-scale metabolic model of Bacteroides thetaiotaomicron ERR2221274, version 2.01. It holds 7 reactions.

1. Chondroitin sulfate lyase ABC, CS_A, periplasmatic
   chondroitin sulfate A (GalNAc4S-GlcA) proteoglycan + 2 H2O => 2 Dimer GalNAc4S-GlcA + Not degradable product CSABCPASE_A/B, Gal4S-Gal-Xyl-L-Ser-protein  (periplasm)

2. chondro-4-sulfatase, periplasmatic
   Dimer GalNAc4S-GlcA + H2O => Dimer GalNAc-GlcA + H+ + sulfate  (periplasm)

3. beta-glucuronidase/ chondroitinase, periplasmatic
   Dimer GalNAc-GlcA + H2O => N-acetyl-D-galactosamine + D-glucuronate  (periplasm)

4. Chondroitin sulfate lyase ABC, CS_B, periplasmatic
   chondroitin sulfate B / dermatan sulfate (IdoA2S-GalNAc4S) proteoglycan + 2 H2O => Dimer GalNAc4S-GlcA + Not degradable product CSABCPASE_A/B, Gal4S-Gal-Xyl-L-Ser-protein + Dimer GalNAc4S-IdoA2S  (periplasm)

5. chondro-4-sulfatase, periplasmatic
   Dimer GalNAc4S-IdoA2S + H2O => Dimer GalNAc-IdoA2S + H+ + sulfate  (periplasm)

6. Chondroitin sulfate lyase ABC, CS_C, periplasmatic
   chondroitin sulfate C (GalNAc6S-GlcA) proteoglycan + 2 H2O => 2 Dimer GalNAc6S-GlcA + Not degradable product CSABCPASE_C, Gal6S-Gal-Xyl-L-Ser-protein  (periplasm)

7. chondro-6-sulfatase, periplasmatic
   Dimer GalNAc6S-GlcA + H2O => Dimer GalNAc-GlcA + H+ + sulfate  (periplasm)